L-asparagine biosynthesis in Hymenobacter chitinivorans DSM 11115

Class: Amino-acid biosynthesis. Proteins placed by automatic annotation (unreviewed entries).

Sub-pathway: L-asparagine from L-aspartate (ammonia route)
Step 1 of 1: aspartate--ammonia ligase (EC 6.3.1.1). Genes: asnA (CLV45_2487, A0A2M9BSW2)
  L-aspartate + NH4(+) + ATP = L-asparagine + AMP + diphosphate + H(+) [RHEA:11372]
